Pathway: Fatty acid biosynthesis - Paenibacillus azoreducens
KEGG pathway pazr00061
Organism: Paenibacillus azoreducens (Prokaryotes > Bacteria > Bacilli > Paenibacillus)
Genes are placed on KEGG's reference pathway by orthology. The organism may not use every step.
Only part of this genome's gene assignments is listed here.
Class: Metabolism > Lipid metabolism

## Reactions
- Acetyl-[acyl-carrier protein] + Malonyl-[acyl-carrier protein] => Acetoacetyl-[acp]. Acetyl-[acyl-carrier protein] + Malonyl-[acyl-carrier protein] <=> Acetoacetyl-[acp] + CO2 + Acyl-carrier protein (R04355, EC 2.3.1.179). Catalysed by 3-oxoacyl-[acyl-carrier-protein] synthase II: fabF_2 (PAJ34TS1_46070).
- Butyryl-[acp] + Malonyl-[acyl-carrier protein] => 3-Oxohexanoyl-[acp]. Butyryl-[acp] + Malonyl-[acyl-carrier protein] <=> 3-Oxohexanoyl-[acp] + CO2 + Acyl-carrier protein (R04952, EC 2.3.1.179). Catalysed by 3-oxoacyl-[acyl-carrier-protein] synthase II: fabF_2.
- Hexanoyl-[acp] + Malonyl-[acyl-carrier protein] => 3-Oxooctanoyl-[acp]. Hexanoyl-[acp] + Malonyl-[acyl-carrier protein] <=> 3-Oxooctanoyl-[acp] + CO2 + Acyl-carrier protein (R04957, EC 2.3.1.179). Catalysed by 3-oxoacyl-[acyl-carrier-protein] synthase II: fabF_2.
- Octanoyl-[acp] + Malonyl-[acyl-carrier protein] => 3-Oxodecanoyl-[acp]. Octanoyl-[acp] + Malonyl-[acyl-carrier protein] <=> 3-Oxodecanoyl-[acp] + CO2 + Acyl-carrier protein (R04960, EC 2.3.1.179). Catalysed by 3-oxoacyl-[acyl-carrier-protein] synthase II: fabF_2.
- Decanoyl-[acp] + Malonyl-[acyl-carrier protein] => 3-Oxododecanoyl-[acp]. Decanoyl-[acp] + Malonyl-[acyl-carrier protein] <=> 3-Oxododecanoyl-[acp] + CO2 + Acyl-carrier protein (R04963, EC 2.3.1.179). Catalysed by 3-oxoacyl-[acyl-carrier-protein] synthase II: fabF_2.
- Dodecanoyl-[acyl-carrier protein] + Malonyl-[acyl-carrier protein] => 3-Oxotetradecanoyl-[acp]. Dodecanoyl-[acyl-carrier protein] + Malonyl-[acyl-carrier protein] <=> 3-Oxotetradecanoyl-[acp] + CO2 + Acyl-carrier protein (R04726, EC 2.3.1.179). Catalysed by 3-oxoacyl-[acyl-carrier-protein] synthase II: fabF_2.
- Tetradecanoyl-[acp] + Malonyl-[acyl-carrier protein] => 3-Oxohexadecanoyl-[acp]. Tetradecanoyl-[acp] + Malonyl-[acyl-carrier protein] <=> 3-Oxohexadecanoyl-[acp] + CO2 + Acyl-carrier protein (R04968, EC 2.3.1.179). Catalysed by 3-oxoacyl-[acyl-carrier-protein] synthase II: fabF_2.
- Acetyl-CoA <=> Malonyl-CoA. ATP + Acetyl-CoA + HCO3- <=> ADP + Orthophosphate + Malonyl-CoA (R00742, EC 6.4.1.2). Catalysed by acetyl-CoA carboxylase, biotin carboxylase subunit: accC (PAJ34TS1_22740).
- Acyl-[acyl-carrier protein] + Malonyl-[acyl-carrier protein] => 3-Oxoacyl-[acyl-carrier protein]. Acyl-[acyl-carrier protein] + Malonyl-[acyl-carrier protein] <=> 3-Oxoacyl-[acyl-carrier protein] + CO2 + Acyl-carrier protein (R02768, EC 2.3.1.179). Catalysed by 3-oxoacyl-[acyl-carrier-protein] synthase II: fabF_2.
- Hexadecanoyl-[acp] + Malonyl-[acyl-carrier protein] => 3-Oxostearoyl-[acp]. Hexadecanoyl-[acp] + Malonyl-[acyl-carrier protein] <=> 3-Oxostearoyl-[acp] + Acyl-carrier protein + CO2 (R07762, EC 2.3.1.179). Catalysed by 3-oxoacyl-[acyl-carrier-protein] synthase II: fabF_2.
